36807.3 (emmamglass/ProbioticsAndWomensHealth): Fatty acid elongation
Organism: Microbacterium laevaniformans
18 reactions and 7 genes.
The model file names no subsystems; reactions are grouped by the subsystem or pathway that their identifiers have in BiGG, VMH, KEGG or MetaCyc, so a group may be only a fragment of its pathway.
Identifiers like dex:HWD60_13890 are KEGG genes, often of other species, which seem to stand in for this genome's matching genes.

1. Enoyl-Coa Hydratase (C10:0) (rxn34730_c), EC 4.2.1.17, 4.2.1.74
   (S)-Hydroxydecanoyl-CoA <=> (2E)-Decenoyl-CoA + H2O  (cytosol)
   Genes: dex:HWD60_13890 or thap:FNC98_02075 or mhos:CXR34_02625 or mhos:CXR34_02250

2. (3S)-3-Hydroxyacyl-CoA hydro-lyase (rxn06216_c), EC 4.2.1.-, 4.2.1.134, 4.2.1.17
   (S)-3-Hydroxyacyl-CoA <=> trans-2-Enoyl-CoA + H2O  (cytosol)
   Genes: dex:HWD60_13890

3. 3-ketoacyl-CoA thiolase (rxn19982_c), EC 2.3.1.16
   3-Oxododecanoyl-CoA + CoA <=> Acetyl-CoA + Decanoyl-CoA  (cytosol)
   Genes: mhos:CXR34_02615 or mhos:CXR34_10560

4. Acetyl-Coa C-Acyltransferase, Putative / 3-Ketoacyl-Coa Thiolase, Putative (rxn19980_c), EC 2.3.1.16, 2.3.1.9
   Acetyl-CoA + Butyryl-CoA <=> 3-Oxohexanoyl-CoA + CoA  (cytosol)
   Genes: mhos:CXR34_09160 or mhos:CXR34_02615 or mhos:CXR34_10560

5. 3-Hydroxyacyl-Coa Dehydrogenase (C6:0) (rxn34734_c), EC 1.1.1.211, 1.1.1.35
   NADH + H+ + 3-Oxohexanoyl-CoA <=> NAD + (S)-Hydroxyhexanoyl-CoA  (cytosol)
   Genes: thap:FNC98_02075

6. Enoyl-Coa Hydratase (C6:0) (rxn34728_c), EC 4.2.1.-, 4.2.1.17, 4.2.1.74
   (S)-Hydroxyhexanoyl-CoA <=> (2E)-Hexenoyl-CoA + H2O  (cytosol)
   Genes: dex:HWD60_13890 or thap:FNC98_02075 or mhos:CXR34_02625 or mhos:CXR34_02250

7. 3-ketoacyl-CoA thiolase (rxn19979_c), EC 2.3.1.155, 2.3.1.16
   3-Oxopalmitoyl-CoA + CoA <=> Acetyl-CoA + Myristoyl-CoA  (cytosol)
   Genes: mhos:CXR34_02615 or mhos:CXR34_10560

8. Acetyl-Coa C-Acyltransferase, Putative / 3-Ketoacyl-Coa Thiolase, Putative (rxn19989_c), EC 2.3.1.16
   Acetyl-CoA + Hexanoyl-CoA <=> 3-Oxooctanoyl-CoA + CoA  (cytosol)
   Genes: mhos:CXR34_02615 or mhos:CXR34_10560

9. 3-Hydroxyacyl-Coa Dehydrogenase (C8:0) (rxn34735_c), EC 1.1.1.211, 1.1.1.35
   NADH + H+ + 3-Oxooctanoyl-CoA <=> NAD + (S)-Hydroxyoctanoyl-CoA  (cytosol)
   Genes: thap:FNC98_02075

10. Enoyl-Coa Hydratase (C8:0) (rxn34729_c), EC 4.2.1.17, 4.2.1.74
   (S)-Hydroxyoctanoyl-CoA <=> (2E)-Octenoyl-CoA + H2O  (cytosol)
   Genes: dex:HWD60_13890 or thap:FNC98_02075 or mhos:CXR34_02625 or mhos:CXR34_02250

11. 3-ketoacyl-CoA thiolase (rxn19986_c), EC 2.3.1.16
   3-Oxotetradecanoyl-CoA + CoA <=> Acetyl-CoA + Lauroyl-CoA  (cytosol)
   Genes: mhos:CXR34_02615 or mhos:CXR34_10560

12. 3-ketoacyl-CoA thiolase (rxn19988_c), EC 2.3.1.16
   3-Oxodecanoyl-CoA + CoA <=> Acetyl-CoA + Octanoyl-CoA  (cytosol)
   Genes: mhos:CXR34_02615 or mhos:CXR34_10560

13. 3-Hydroxyacyl-Coa Dehydrogenase (C12:0) (rxn34737_c), EC 1.1.1.211, 1.1.1.35
   NADH + H+ + 3-Oxododecanoyl-CoA <=> NAD + (S)-3-Hydroxydodecanoyl-CoA  (cytosol)
   Genes: thap:FNC98_02075

14. Enoyl-Coa Hydratase (C12:0) (rxn34731_c), EC 4.2.1.17, 4.2.1.74
   (S)-3-Hydroxydodecanoyl-CoA <=> (2E)-Dodecenoyl-CoA + H2O  (cytosol)
   Genes: dex:HWD60_13890 or thap:FNC98_02075 or mhos:CXR34_02625 or mhos:CXR34_02250

15. 3-Hydroxyacyl-Coa Dehydrogenase (C14:0) (rxn34738_c), EC 1.1.1.211, 1.1.1.35
   NADH + H+ + 3-Oxotetradecanoyl-CoA <=> NAD + (S)-3-Hydroxytetradecanoyl-CoA  (cytosol)
   Genes: thap:FNC98_02075

16. Enoyl-Coa Hydratase (C14:0) (rxn34732_c), EC 4.2.1.17, 4.2.1.74
   (S)-3-Hydroxytetradecanoyl-CoA <=> (2E)-Tetradecenoyl-CoA + H2O  (cytosol)
   Genes: dex:HWD60_13890 or thap:FNC98_02075 or mhos:CXR34_02625 or mhos:CXR34_02250

17. 3-Hydroxyacyl-Coa Dehydrogenase (C16:0) (rxn34739_c), EC 1.1.1.211, 1.1.1.35
   NADH + H+ + 3-Oxopalmitoyl-CoA <=> NAD + (S)-3-Hydroxyhexadecanoyl-CoA  (cytosol)
   Genes: thap:FNC98_02075

18. Enoyl-Coa Hydratase (C16:0) (rxn34733_c), EC 4.2.1.17, 4.2.1.74
   (S)-3-Hydroxyhexadecanoyl-CoA <=> (2E)-Hexadecenoyl-CoA + H2O  (cytosol)
   Genes: dex:HWD60_13890 or thap:FNC98_02075 or mhos:CXR34_02625 or mhos:CXR34_02250